Gluconeogenesis in Corynebacterium gallinarum

Class: Carbohydrate biosynthesis. Proteins placed by automatic annotation (unreviewed entries).

Member: phosphoenolpyruvate carboxykinase (GTP) (EC 4.1.1.32). Genes: pckG (H9627_07790, A0A8I0HHQ3)
  oxaloacetate + GTP = phosphoenolpyruvate + GDP + CO2 [RHEA:10388]
Member: fructose-bisphosphatase (EC 3.1.3.11). Genes: glpX (H9627_11025, A0A8I0LG69)
  beta-D-fructose 1,6-bisphosphate + H2O = beta-D-fructose 6-phosphate + phosphate [RHEA:11064]
Member: pyruvate, water dikinase (EC 2.7.9.2). Genes: H9627_03835 (A0A8I0HML0)
  pyruvate + ATP + H2O = phosphoenolpyruvate + AMP + phosphate + 2 H(+) [RHEA:11364]
Member: glucose-6-phosphate isomerase (EC 5.3.1.9). Genes: pgi (H9627_10610, A0A8I0HPV6)
  alpha-D-glucose 6-phosphate = beta-D-fructose 6-phosphate [RHEA:11816]
Member: triose-phosphate isomerase (EC 5.3.1.1). Genes: tpiA (H9627_08540, A0A8I0LFV6)
  D-glyceraldehyde 3-phosphate = dihydroxyacetone phosphate [RHEA:18585]
Member: pyruvate carboxylase (EC 6.4.1.1). Genes: H9627_03130 (A0A8I0LF76)
  hydrogencarbonate + pyruvate + ATP = oxaloacetate + ADP + phosphate + H(+) [RHEA:20844]
